Aspergillus_novoparasiticus_CBS_126849_GCA_009176405.1-O--206.01691262514115 (zoey-rw/soil_microbe_GEMs): Glycine, serine and threonine metabolism
Organism: Aspergillus novoparasiticus
11 reactions and 9 genes.
The model file names no subsystems; reactions are grouped by the subsystem or pathway that their identifiers have in BiGG, VMH, KEGG or MetaCyc, so a group may be only a fragment of its pathway.

reaction | equation | compartment | EC | gene rule | PMID
choline dehydrogenase (1.1.1.1) | choline + NAD(1-) ⇌ betaine aldehyde + H+ + NADH(2-) | cytosol | 1.1.1.1 | KAB8221630.1 | -
D-Glycerate:NAD+ 2-oxidoreductase (1.1.1.29) | D-glycerate + NAD(1-) ⇌ H+ + 3-hydroxypyruvate + NADH(2-) | cytosol | 1.1.1.29 | KAB8226118.1 or KAB8223682.1 | -
L-Serine:pyruvate aminotransferase (2.6.1.51) | pyruvate + L-serine zwitterion ⇌ L-alanine zwitterion + 3-hydroxypyruvate | cytosol | 2.6.1.51 | KAB8223848.1 | -
L-threonine:NAD+ oxidoreductase (1.1.1.103) | NAD(1-) + L-threonine zwitterion → L-2-amino-3-oxobutanoic acid zwitterion + H+ + NADH(2-) | cytosol | 1.1.1.103 | KAB8213580.1 | -
Trimethylaminoacetate:L-homosysteine S-methyltransferase (2.1.1.5) | glycine betaine + L-homocysteine zwitterion ⇌ N,N-dimethylglycine zwitterion + L-methionine zwitterion | cytosol | 2.1.1.5 | - | -
5.10-Methylenetetrahydrofolate:glycine hydroxymethyltransferase (2.1.2.1) | L-serine zwitterion + (6S)-5,6,7,8-tetrahydrofolate ⇌ glycine zwitterion + H2O + (6R)-5,10-methylenetetrahydrofolate(2-) | cytosol | 2.1.2.1 | KAB8213624.1 | -
S-Adenosyl-L-methionine:glycine N-methyltransferase (2.1.1.20) | S-adenosyl-L-methionine zwitterion + glycine zwitterion ⇌ S-adenosyl-L-homocysteine zwitterion + 2 H+ + sarcosine zwitterion | cytosol | 2.1.1.20 | - | -
Glycine:2-oxoglutarate aminotransferase (2.6.1.4) | L-glutamate + glyoxylate ⇌ 2-oxoglutarate + glycine zwitterion | cytosol | 2.6.1.4 | - | -
5.10-Methylenetetrahydrofolate:glycine hydroxymethyltransferase (2.1.2.1) | L-serine zwitterion + (6S)-5,6,7,8-tetrahydrofolate ⇌ glycine zwitterion + H2O + (6R)-5,10-methylenetetrahydrofolate(2-) | mitochondrion | 2.1.2.1 | KAB8213624.1 | -
CDP-diacylglycerol:L-serine 3-phosphatidyltransferase (2.7.8.8) | CDP-diacylglycerol(2-) + L-serine zwitterion → CMP(2-) + H+ + 3-sn-phosphatidyl-L-serine(1-) | cytosol | 2.7.8.8 | KAB8224709.1 or KAB8224710.1 | -
L-cystathionine cysteine-lyase (deaminating 2-oxobutanoate-forming) (4.4.1.1) | L-cystathionine dizwitterion + H2O → 2-oxobutanoate + L-cysteine zwitterion + ammonium | cytosol | 4.4.1.1 | KAB8213362.1 | -

Genes: KAB8221630.1, KAB8213580.1, KAB8226118.1, KAB8223682.1, KAB8213624.1, KAB8223848.1, KAB8224709.1, KAB8224710.1, KAB8213362.1